# Cell cycle organisation > mitosis and meiosis > metaphase to anaphase transition > Anaphase-Promoting Complex/Cyclosome (APC/C)-dependent ubiquitination > APC/C E3 ubiquitin protein ligase complex > catalytic core subcomplex > component APC10

Organism: Vaccinium macrocarpon
Source: MapMan bin assignment (PLAZA 5.0)

Genes assigned to this bin (1):
- vmacro17823

Identifier: 13.3.3.1.1.3.2
Parent bin: Cell cycle organisation > mitosis and meiosis > metaphase to anaphase transition > Anaphase-Promoting Complex/Cyclosome (APC/C)-dependent ubiquitination > APC/C E3 ubiquitin protein ligase complex > catalytic core subcomplex
